# Penicillin and cephalosporin biosynthesis - Streptomyces coelicolor
KEGG pathway sco00311
Organism: Streptomyces coelicolor (Prokaryotes > Bacteria > Actinomycetota > Streptomyces)
Projected from a reference pathway through KEGG orthologs, so not all of it need apply to this organism.
Class: Metabolism > Biosynthesis of other secondary metabolites

Reactions:
Cephalosporin C => Deacetylcephalosporin C. Cephalosporin C + H2O <=> Deacetylcephalosporin C + Acetate (R03062, EC 3.1.1.41). Catalysed by cephalosporin-C deacetylase: SC4G1.23c (SCO7057).
Cephalosporin C => (7R)-7-(5-Carboxy-5-oxopentanoyl)aminocephalosporinate. Cephalosporin C + H2O + Oxygen <=> (7R)-7-(5-Carboxy-5-oxopentanoyl)aminocephalosporinate + Ammonia + Hydrogen peroxide (R07400, EC 1.4.3.3). Catalysed by D-amino-acid oxidase: SC5F2A.23c (SCO6740).
Penicillin => 6-Aminopenicillanate. Penicillin + H2O <=> Carboxylate + 6-Aminopenicillanate (R02170, EC 3.5.1.11). Catalysed by penicillin G amidase: SCE87.35c (SCO3184), 2SCD60.15 (SCO4049).
Penicillin => Penicilloic acid. Penicillin + H2O <=> Penicilloic acid (R06363, EC 3.5.2.6). Catalysed by beta-lactamase class A: SCJ11.17c (SCO0088), SCH63.21 (SCO3774).
